Peroxisome - Phanerochaete carnosa
KEGG pathway pco04146
Organism: Phanerochaete carnosa (Eukaryotes > Fungi > Basidiomycetes > Agaricomycetes)
Projected from a reference pathway through KEGG orthologs, so not all of it need apply to this organism.
Class: Cellular Processes > Transport and catabolism

## Interactions and regulation (reference wiring, genes placed by orthology)
* PHACADRAFT_104926 [PEX7] is linked to PHACADRAFT_97499 [PEX5]/PHACADRAFT_258401 [PEX5] (relation type not given).

## Genes
* PHACADRAFT_180232: hypothetical protein [K13335]
* PHACADRAFT_91246: hypothetical protein [K13336]
* PHACADRAFT_259162: hypothetical protein [K13337]
* PHACADRAFT_264780: hypothetical protein [K13338; EC 3.6.4.-]
* PHACADRAFT_104926: hypothetical protein [K13341]
* PHACADRAFT_97499: hypothetical protein [K13342]
* PHACADRAFT_258401: hypothetical protein [K13342]
* PHACADRAFT_68884: hypothetical protein [K13344]
* PHACADRAFT_86095: hypothetical protein [K13345]
* PHACADRAFT_133481: hypothetical protein [K13346; EC 2.3.2.27]
* PHACADRAFT_136918: hypothetical protein [K06664; EC 2.3.2.27, 2.3.2.36]
* PHACADRAFT_254989: hypothetical protein [K13348]
* PHACADRAFT_155999: hypothetical protein [K13348]
* PHACADRAFT_133883: hypothetical protein [K13352]
* PHACADRAFT_206137: hypothetical protein [K13354]
* PHACADRAFT_99150: hypothetical protein [K13354]
* PHACADRAFT_252922: hypothetical protein [K13354]
* PHACADRAFT_150032: hypothetical protein [K01796; EC 5.1.99.4]
* PHACADRAFT_260805: hypothetical protein [K00232; EC 1.3.3.6]
* PHACADRAFT_115441: hypothetical protein [K00232; EC 1.3.3.6]
* PHACADRAFT_138443: hypothetical protein [K00232; EC 1.3.3.6]
* PHACADRAFT_145387: hypothetical protein [K00232; EC 1.3.3.6]
* PHACADRAFT_164229: hypothetical protein [K00232; EC 1.3.3.6]
* PHACADRAFT_246837: hypothetical protein [K08764; EC 2.3.1.176]
* PHACADRAFT_247831: hypothetical protein [K07513; EC 2.3.1.16]
* PHACADRAFT_247312: hypothetical protein [K07513; EC 2.3.1.16]
* PHACADRAFT_178902: hypothetical protein [K07513; EC 2.3.1.16]
* PHACADRAFT_246120: hypothetical protein [K13237; EC 1.3.1.124]
* PHACADRAFT_246170: hypothetical protein [K12663; EC 5.3.3.21]
* PHACADRAFT_254415: hypothetical protein [K15628; EC 7.6.2.4]
* PHACADRAFT_246954: hypothetical protein [K15628; EC 7.6.2.4]
* PHACADRAFT_260590: hypothetical protein [K01897; EC 6.2.1.3]
* PHACADRAFT_256225: hypothetical protein [K01897; EC 6.2.1.3]
* PHACADRAFT_255976: hypothetical protein [K13239; EC 5.3.3.8]
* PHACADRAFT_258788: hypothetical protein [K03426; EC 3.6.1.22]
* PHACADRAFT_197173: hypothetical protein [K03426; EC 3.6.1.22]
* PHACADRAFT_26793: hypothetical protein [K00624; EC 2.3.1.7]
* PHACADRAFT_147124: hypothetical protein [K00624; EC 2.3.1.7]
* PHACADRAFT_262313: hypothetical protein [K00624; EC 2.3.1.7]
* PHACADRAFT_264116: hypothetical protein [K00624; EC 2.3.1.7]
* PHACADRAFT_172168: hypothetical protein [K00273; EC 1.4.3.3]
* PHACADRAFT_258655: hypothetical protein [K00273; EC 1.4.3.3]
* PHACADRAFT_210477: hypothetical protein [K00273; EC 1.4.3.3]
* PHACADRAFT_24819: hypothetical protein [K00273; EC 1.4.3.3]
* PHACADRAFT_254949: hypothetical protein [K00031; EC 1.1.1.42]
* PHACADRAFT_259793: hypothetical protein [K00306; EC 1.5.3.1, 1.5.3.7]
* PHACADRAFT_254033: hypothetical protein [K01640; EC 4.1.3.4]
* PHACADRAFT_254998: hypothetical protein [K03781; EC 1.11.1.6]
* PHACADRAFT_259598: hypothetical protein [K03781; EC 1.11.1.6]
* PHACADRAFT_132272: hypothetical protein [K03781; EC 1.11.1.6]
* PHACADRAFT_84742: hypothetical protein [K03781; EC 1.11.1.6]
* PHACADRAFT_250176: hypothetical protein [K04564; EC 1.15.1.1]
* PHACADRAFT_260432: hypothetical protein [K04564; EC 1.15.1.1]
* PHACADRAFT_262724: hypothetical protein [K04564; EC 1.15.1.1]
* PHACADRAFT_104575: hypothetical protein [K08726; EC 3.3.2.10, 3.1.3.76]
* PHACADRAFT_191247: hypothetical protein [K08726; EC 3.3.2.10, 3.1.3.76]
* PHACADRAFT_93100: hypothetical protein [K08726; EC 3.3.2.10, 3.1.3.76]
* PHACADRAFT_255121: hypothetical protein [K08726; EC 3.3.2.10, 3.1.3.76]
* PHACADRAFT_208465: hypothetical protein [K08726; EC 3.3.2.10, 3.1.3.76]
* PHACADRAFT_151144: hypothetical protein [K08726; EC 3.3.2.10, 3.1.3.76]
* PHACADRAFT_118086: hypothetical protein [K08726; EC 3.3.2.10, 3.1.3.76]
* PHACADRAFT_91351: hypothetical protein [K08726; EC 3.3.2.10, 3.1.3.76]
* PHACADRAFT_207661: hypothetical protein [K08726; EC 3.3.2.10, 3.1.3.76]
* PHACADRAFT_194943: hypothetical protein [K08726; EC 3.3.2.10, 3.1.3.76]
* PHACADRAFT_260148: hypothetical protein [K08726; EC 3.3.2.10, 3.1.3.76]
* PHACADRAFT_198096: hypothetical protein [K08726; EC 3.3.2.10, 3.1.3.76]
